# Folate transport and metabolism - Allofrancisella inopinata
KEGG pathway aii04981
Organism: Allofrancisella inopinata (Prokaryotes > Bacteria > other Gammaproteobacteria > Allofrancisella)
Genes are placed on KEGG's reference pathway by orthology. The organism may not use every step.
Class: Organismal Systems > Digestive system

Genes:
* E4K63_04685: 5-formyltetrahydrofolate cyclo-ligase [K01934; EC 6.3.3.2]
* E4K63_07245: dihydrofolate reductase [K00287; EC 1.5.1.3]
* E4K63_05000: serine hydroxymethyltransferase [K00600; EC 2.1.2.1]
* E4K63_04730: thymidylate synthase [K00560; EC 2.1.1.45]
